One subsystem of Minicystis-rosea (paromita98/RECONSTRUCTION-OF-GENOME-SCALE-METABOLIC-MODEL), a genome-scale metabolic model of Minicystis rosea: 4 reactions and 1 gene.

- H+ + S-Adenosyl-L-methionine -> CO2 + S-Adenosylmethioninamine in the cytosol. S-adenosyl-L-methionine carboxy-lyase [(5-deoxy-5-adenosyl)(3-aminopropyl)methylsulfonium-forming] (EC 4.1.1.50), no gene assigned.
- S-Adenosylmethioninamine + Putrescine <-> H+ + 5-Methylthioadenosine + Spermidine in the cytosol. S-Adenosylmethioninamine:putrescine 3-aminopropyltransferase (EC 2.5.1.16), encoded by NZ_CP016211_1_1134652_1136115.
- S-Adenosylmethioninamine + Spermidine <-> H+ + 5-Methylthioadenosine + Spermine in the cytosol. S-adenosylmethioninamine:spermidine 3-aminopropyltransferase (EC 2.5.1.16), no gene assigned.
- S-Adenosylmethioninamine + Cadaverine <-> H+ + 5-Methylthioadenosine + Aminopropylcadaverine in the cytosol. S-adenosylmethioninamine:cadaverine 3-aminopropyltransferase (EC 2.5.1.16), encoded by NZ_CP016211_1_1134652_1136115.

Subsystem: spermidine biosynthesis I